Organism: Oryza meyeriana var. granulata

Inferred computationally, by protein orthology, from the curated rice pathway; names of forms and residue numbers follow that pathway's proteins.

Steps (the source gives no order):

Reaction 1: Formation of L-Gln from L-Glu in cytosol
Inputs: NH3 + ATP + L-Glu
Outputs: ADP + L-Gln + Pi
Compartment: cytosol
Catalysed by: Homologues of glutamate-ammonia ligase, glutamine synthetase activity (EC 6.3.1.2)
Where:
  L-Glu = L-glutamate(1-)
  L-Gln = L-glutamine zwitterion
  Homologues of glutamate-ammonia ligase = any of GrLcomp110212_c0_seq58, GrLcomp110022_c0_seq14
Leads on, in another pathway, to: L-glutamine+2-oxaloglutarate+ 2 reduced ferredoxins->2 L-glutamate+2 oxidized ferredoxins; glutamate synthesis (NADH dependent) plastidic

Reaction 2: nitrate reductase (NADH)
Inputs: H+ + NADH + NO3-
Outputs: H2O + NAD+ + Nitrite
Compartment: cytosol
Catalysed by: Homologues of nitrate reductase (LOC_OS02G53130), nitrate reductase (NADH) activity (EC 1.7.1.1)
Where:
  NO3- = nitrate
  Homologues of nitrate reductase (LOC_OS02G53130) = any of GrLcomp100915_c0_seq1, GrLcomp104977_c1_seq1, GrLcomp104977_c1_seq2

Genes (5): GrLcomp100915_c0_seq1, GrLcomp104977_c1_seq1, GrLcomp104977_c1_seq2, GrLcomp110022_c0_seq14, GrLcomp110212_c0_seq58

These steps make up the pathway: Nitrate assimilation
Plant Reactome R-OGR-1119291; GO: nitrate assimilation (GO:0042128)

Part of: Inorganic nutrients metabolism